Multi-process regulation > Programmed Cell Death (PCD) system
Chara braunii, MapMan bin assignment (PLAZA 5.0)

Identifier: 27.2
Parent bin: Multi-process regulation
Child terms with annotated genes: Multi-process regulation > Programmed Cell Death (PCD) system > PCD regulatory factor (ILP) (1); Multi-process regulation > Programmed Cell Death (PCD) system > PCD regulatory protein (CAD1) (1); Multi-process regulation > Programmed Cell Death (PCD) system > LSD-interacting PCD regulatory protein (GILP) (1); Multi-process regulation > Programmed Cell Death (PCD) system > PCD suppressor (BI-1) (1); Multi-process regulation > Programmed Cell Death (PCD) system > vacuole-mediated cell death (7); Multi-process regulation > Programmed Cell Death (PCD) system > PCD suppressor (BON) (7); Multi-process regulation > Programmed Cell Death (PCD) system > PCD regulatory factor (PDCD5) (1); Multi-process regulation > Programmed Cell Death (PCD) system > CPR5-CKI signalling pathway (2)

Multi-process regulation > Programmed Cell Death (PCD) system > PCD regulatory factor (ILP) (1):
CBR_g34932

Multi-process regulation > Programmed Cell Death (PCD) system > PCD regulatory protein (CAD1) (1):
CBR_g20006

Multi-process regulation > Programmed Cell Death (PCD) system > LSD-interacting PCD regulatory protein (GILP) (1):
CBR_g4442

Multi-process regulation > Programmed Cell Death (PCD) system > PCD suppressor (BI-1) (1):
CBR_g30750

Multi-process regulation > Programmed Cell Death (PCD) system > vacuole-mediated cell death (7):
CBR_g38066, CBR_g12919, CBR_g24363, CBR_g8055, CBR_g45219, CBR_g24336, CBR_g24422

Multi-process regulation > Programmed Cell Death (PCD) system > PCD suppressor (BON) (7):
CBR_g39159, CBR_g39156, CBR_g39161, CBR_g28518, CBR_g39155, CBR_g39166, CBR_g37540

Multi-process regulation > Programmed Cell Death (PCD) system > PCD regulatory factor (PDCD5) (1):
CBR_g45965

Multi-process regulation > Programmed Cell Death (PCD) system > CPR5-CKI signalling pathway (2):
CBR_g4593, CBR_g49522
